Vitamin B6 metabolism - Nitrospirillum viridazoti
KEGG pathway nao00750
Organism: Nitrospirillum viridazoti (Prokaryotes > Bacteria > Alphaproteobacteria > Nitrospirillum)
Genes are placed on KEGG's reference pathway by orthology. The organism may not use every step.
Class: Metabolism > Metabolism of cofactors and vitamins

[Pyridoxal phosphate biosynthesis, erythrose-4P => pyridoxal-P (module M00124, partly present)]
1. D-Erythrose 4-phosphate <=> 4-Phospho-D-erythronate. Reaction R01825. No gene is listed for this step.
2. 4-Phospho-D-erythronate <=> 2-Oxo-3-hydroxy-4-phosphobutanoate. Reaction R04210. No gene is listed for this step.
3. 2-Oxo-3-hydroxy-4-phosphobutanoate <=> O-Phospho-4-hydroxy-L-threonine. O-Phospho-4-hydroxy-L-threonine + 2-Oxoglutarate <=> 2-Oxo-3-hydroxy-4-phosphobutanoate + L-Glutamate (R05085, EC 2.6.1.52). Catalysed by phosphoserine aminotransferase: Y958_09435.
4. O-Phospho-4-hydroxy-L-threonine => 2-Amino-3-oxo-4-phosphonooxybutyrate. O-Phospho-4-hydroxy-L-threonine + NAD+ <=> 2-Amino-3-oxo-4-phosphonooxybutyrate + NADH + H+ (R05681, EC 1.1.1.262). Catalysed by 4-hydroxythreonine-4-phosphate dehydrogenase: Y958_18200.
5. 2-Amino-3-oxo-4-phosphonooxybutyrate => 3-Amino-2-oxopropyl phosphate. 2-Amino-3-oxo-4-phosphonooxybutyrate <=> 3-Amino-2-oxopropyl phosphate + CO2 (R07406, EC 1.1.1.262). Catalysed by 4-hydroxythreonine-4-phosphate dehydrogenase: Y958_18200.
6. 3-Amino-2-oxopropyl phosphate => Pyridoxine phosphate. 3-Amino-2-oxopropyl phosphate + 1-Deoxy-D-xylulose 5-phosphate <=> Pyridoxine phosphate + Orthophosphate + 2 H2O (R05838, EC 2.6.99.2). Catalysed by pyridoxine 5-phosphate synthase: Y958_06995.
7. Pyridoxine phosphate => Pyridoxal phosphate. Pyridoxine phosphate + Oxygen <=> Hydrogen peroxide + Pyridoxal phosphate (R00278, EC 1.4.3.5). Catalysed by pyridoxamine 5'-phosphate oxidase: pdxH (Y958_03660).

[Further reactions]
O-Phospho-4-hydroxy-L-threonine => 4-Hydroxy-L-threonine. O-Phospho-4-hydroxy-L-threonine + H2O <=> 4-Hydroxy-L-threonine + Orthophosphate (R05086, EC 4.2.3.1). Catalysed by threonine synthase: Y958_10630.
Pyridoxine <=> Pyridoxal. Pyridoxine + NADP+ <=> Pyridoxal + NADPH + H+ (R01708, EC 1.1.1.65). Catalysed by pyridoxine 4-dehydrogenase: Y958_00315.
Pyridoxine <=> Pyridoxal. Pyridoxine + Oxygen <=> Pyridoxal + Hydrogen peroxide (R01711, EC 1.4.3.5). Catalysed by pyridoxamine 5'-phosphate oxidase: pdxH.
Pyridoxamine phosphate => Pyridoxal phosphate. Pyridoxamine phosphate + H2O + Oxygen <=> Pyridoxal phosphate + Ammonia + Hydrogen peroxide (R00277, EC 1.4.3.5). Catalysed by pyridoxamine 5'-phosphate oxidase: pdxH.
Pyridoxamine <=> Pyridoxal. Pyridoxamine + H2O + Oxygen <=> Pyridoxal + Ammonia + Hydrogen peroxide (R01710, EC 1.4.3.5). Catalysed by pyridoxamine 5'-phosphate oxidase: pdxH.
